Organism: Allobosea psychrotolerans. Proteins placed by automatic annotation (unreviewed entries).

Sub-pathway: dUMP from dCTP (dUTP route)
Step 2 of 2: dUTP diphosphatase (EC 3.6.1.23). Genes: dut (CYD53_109133, A0A2S4M6Q9)
  dUTP + H2O = dUMP + diphosphate + H(+) [RHEA:10248]

Pathway: dUMP biosynthesis (pyrimidine metabolism) in Allobosea psychrotolerans.
